L-methionine biosynthesis via salvage pathway in Lentilactobacillus kefiri

Class: Amino-acid biosynthesis. Proteins placed by automatic annotation (unreviewed entries).

Sub-pathway: S-methyl-5-thio-alpha-D-ribose 1-phosphate from S-methyl-5'-thioadenosine (hydrolase route)
Step 1 of 2: adenosylhomocysteine nucleosidase (EC 3.2.2.9). Genes: pfs (LKE01_06240, A0A511DVI5)
  5'-deoxyadenosine + H2O = 5-deoxy-D-ribose + adenine [RHEA:29859]
